# Cyren
Organism: Mus musculus (translated from human by orthology)
Identifier: Q8BHZ5
Protein name: Cell cycle regulator of non-homologous end joining

Regulation collected from pathway and interaction resources:
Signalling regulators without a cited paper, each inhibits Cyren: Csf2 [Wang]
Signalling regulators without a cited paper, each activates Cyren: Rbm39 [Wang]
Foxp3 (Forkhead box protein P3) regulates transcription of Cyren [HTRIdb; PMID 20554955]